Organism: Alkalibacter saccharofermentans DSM 14828. Proteins placed by automatic annotation (unreviewed entries).

Sub-pathway: L-serine from 3-phospho-D-glycerate
Step 1 of 3: phosphoglycerate dehydrogenase (EC 1.1.1.95); 2-oxoglutarate reductase (EC 1.1.1.399). Genes: SAMN02746064_01325 (A0A1M4WVL5)
  (2R)-3-phosphoglycerate + NAD(+) = 3-phosphooxypyruvate + NADH + H(+) [RHEA:12641]
  (R)-2-hydroxyglutarate + NAD(+) = 2-oxoglutarate + NADH + H(+) [RHEA:49612]
Step 2 of 3: phosphoserine transaminase (EC 2.6.1.52). Genes: serC (SAMN02746064_01324, A0A1M4WVM4)
  O-phospho-L-serine + 2-oxoglutarate = 3-phosphooxypyruvate + L-glutamate [RHEA:14329]
  4-(phosphooxy)-L-threonine + 2-oxoglutarate = (R)-3-hydroxy-2-oxo-4-phosphooxybutanoate + L-glutamate [RHEA:16573]

Pathway: L-serine biosynthesis (amino-acid biosynthesis) in Alkalibacter saccharofermentans DSM 14828.
